Amino sugar and nucleotide sugar metabolism - Marinobacter salarius
KEGG pathway msr00520
Organism: Marinobacter salarius (Prokaryotes > Bacteria > other Gammaproteobacteria > Marinobacter)
Genes are placed on KEGG's reference pathway by orthology. The organism may not use every step.
Class: Metabolism > Glycan biosynthesis and metabolism

UDP-Glc biosynthesis, Glc => UDP-Glc (module M00549, complete in this genome)
1. alpha-D-Glucose => alpha-D-Glucose 6-phosphate. ATP + alpha-D-Glucose <=> ADP + alpha-D-Glucose 6-phosphate (R01786, EC 2.7.1.2). Catalysed by glucokinase: AU15_18565.
2. alpha-D-Glucose 6-phosphate <=> D-Glucose 1-phosphate. D-Glucose 1-phosphate <=> alpha-D-Glucose 6-phosphate (R00959, EC 5.4.2.2). Catalysed by phosphomannomutase / phosphoglucomutase: AU15_02025.
3. D-Glucose 1-phosphate <=> UDP-glucose. UTP + D-Glucose 1-phosphate <=> Diphosphate + UDP-glucose (R00289, EC 2.7.7.9). Catalysed by UTP--glucose-1-phosphate uridylyltransferase: AU15_15510.

GDP-Man biosynthesis, Fru-6P => GDP-Man (module M01000, complete in this genome)
1. D-Fructose 6-phosphate <=> D-Mannose 6-phosphate. D-Mannose 6-phosphate <=> D-Fructose 6-phosphate (R00772, EC 5.3.1.8). Catalysed by mannose-1-phosphate guanylyltransferase / mannose-6-phosphate isomerase: cpsB (AU15_16920).
2. D-Mannose 6-phosphate <=> D-Mannose 1-phosphate (R01818, EC 5.4.2.8). Catalysed by phosphomannomutase / phosphoglucomutase: AU15_02025.
3. D-Mannose 1-phosphate <=> GDP-mannose. GTP + D-Mannose 1-phosphate <=> Diphosphate + GDP-mannose (R00885, EC 2.7.7.13). Catalysed by mannose-1-phosphate guanylyltransferase / mannose-6-phosphate isomerase: cpsB.

UDP-MurNAc biosynthesis, anhMurNAc => UDP-MurNAc (module M00996, partly present)
1. 1,6-Anhydro-N-acetyl-beta-muramate => N-Acetylmuramic acid 6-phosphate. ATP + 1,6-Anhydro-N-acetyl-beta-muramate + H2O <=> ADP + N-Acetylmuramic acid 6-phosphate (R12755, EC 2.7.1.170). Catalysed by anhydro-N-acetylmuramic acid kinase: AU15_03945.
2. N-Acetylmuramic acid 6-phosphate => N-Acetylmuramate. N-Acetylmuramic acid 6-phosphate + H2O <=> N-Acetylmuramate + Orthophosphate (R11785, EC 3.1.3.105). Catalysed by N-acetyl-D-muramate 6-phosphate phosphatase: AU15_14480.
3. N-Acetylmuramate => N-Acetylmuramic acid alpha-1-phosphate. Reaction R11024. No gene is listed for this step.
4. N-Acetylmuramic acid alpha-1-phosphate => UDP-N-acetylmuramate. N-Acetylmuramic acid alpha-1-phosphate + UTP <=> UDP-N-acetylmuramate + Diphosphate (R11025, EC 2.7.7.99). Catalysed by N-acetyl-alpha-D-muramate 1-phosphate uridylyltransferase: AU15_02280.

Further reactions
D-Fructose 6-phosphate => D-Glucosamine 6-phosphate. L-Glutamine + D-Fructose 6-phosphate <=> L-Glutamate + D-Glucosamine 6-phosphate (R00768, EC 2.6.1.16). Catalysed by glutamine---fructose-6-phosphate transaminase (isomerizing): AU15_04020.
UDP-glucose <=> UDP-alpha-D-galactose (R00291, EC 5.1.3.2). Catalysed by UDP-glucose 4-epimerase: AU15_13290, AU15_15245.
alpha-D-Glucose 6-phosphate <=> beta-D-Fructose 6-phosphate (R02740, EC 5.3.1.9). Catalysed by glucose-6-phosphate isomerase: AU15_15655.
alpha-D-Glucose 6-phosphate <=> D-Fructose 6-phosphate (R13199, EC 5.3.1.9). Catalysed by glucose-6-phosphate isomerase: AU15_15655.
GDP-mannose => GDP-D-mannuronate. GDP-mannose + H2O + 2 NAD+ <=> GDP-D-mannuronate + 2 NADH + 2 H+ (R00880, EC 1.1.1.132). Catalysed by GDP-mannose 6-dehydrogenase: AU15_13665.
D-Fructose => D-Fructose 6-phosphate. ATP + D-Fructose <=> ADP + D-Fructose 6-phosphate (R00760, EC 2.7.1.4). Catalysed by fructokinase: AU15_15650.

Other genes on the map
AU15_01125: oxidoreductase [K13016; EC 1.1.1.335]
AU15_01135: aminotransferase DegT [K13017; EC 2.6.1.98]
AU15_01130: serine acetyltransferase [K13018; EC 2.3.1.201]
AU15_01230: Vi polysaccharide biosynthesis protein vipA/tviB [K02474; EC 1.1.1.136, 1.1.1.-]
AU15_03325: CDP-6-deoxy-delta-3,4-glucoseen reductase [K00523; EC 1.17.1.1]

Modules complete in this genome
UDP-Glc biosynthesis, Glc => UDP-Glc (M00549)
GDP-Man biosynthesis, Fru-6P => GDP-Man (M01000)
